RNA biosynthesis > transcriptional regulation > bZIP  transcription factor superfamily > TGA transcription factor activity > transcription factor (TGA)
Populus trichocarpa, MapMan bin assignment (PLAZA 5.0)

Identifier: 15.5.4.4.1
Parent bin: RNA biosynthesis > transcriptional regulation > bZIP  transcription factor superfamily > TGA transcription factor activity

Genes assigned to this bin (14):
- LOC18094348 (transcription factor TGA2)
- LOC18098126 (transcription factor TGA9)
- LOC7456266 (small GTPase LIP1)
- LOC7457118 (transcription factor TGA1)
- LOC7460056 (transcription factor TGA9)
- LOC7460251 (transcription factor TGA2)
- LOC7463191 (transcription factor TGA7)
- LOC7464099 (transcription factor TGA2.3)
- LOC7468947 (bZIP transcription factor TGA10)
- LOC7469115 (transcription factor TGA7)
- LOC7479671 (transcription factor TGA2.3)
- LOC7483943 (transcription factor TGA2.2)
- LOC7485463 (bZIP transcription factor TGA10)
- LOC7486326 (transcription factor TGA1)
